Pathway: Streptomycin biosynthesis - Paraburkholderia kururiensis
KEGG pathway phun00521
Organism: Paraburkholderia kururiensis (Prokaryotes > Bacteria > Betaproteobacteria > Paraburkholderia)
Projected from a reference pathway through KEGG orthologs, so not all of it need apply to this organism.
Only part of this genome's gene assignments is listed here.
Class: Metabolism > Biosynthesis of other secondary metabolites

dTDP-L-Rha biosynthesis, Glc-1P => dTDP-L-Rha (module M00793, complete in this genome):
(1) D-Glucose 1-phosphate => dTDP-glucose. dTTP + D-Glucose 1-phosphate <=> Diphosphate + dTDP-glucose (R02328, EC 2.7.7.24). Catalysed by glucose-1-phosphate thymidylyltransferase: rfbA (U0042_02655), rfbA (U0042_09605), rfbA (U0042_22060), rfbA (U0042_22735).
(2) dTDP-glucose => dTDP-4-oxo-6-deoxy-D-glucose. dTDP-glucose <=> dTDP-4-oxo-6-deoxy-D-glucose + H2O (R06513, EC 4.2.1.46). Catalysed by dTDP-glucose 4,6-dehydratase: rfbB (U0042_09590), rfbB (U0042_22055), rfbB (U0042_22730).
(3) dTDP-4-oxo-6-deoxy-D-glucose <=> dTDP-4-dehydro-beta-L-rhamnose (R06514, EC 5.1.3.13). Catalysed by dTDP-4-dehydrorhamnose 3,5-epimerase: rfbC (U0042_02625), rfbC (U0042_09600), rfbC (U0042_22065), rfbC (U0042_22740).
(4) dTDP-4-dehydro-beta-L-rhamnose => dTDP-L-rhamnose. Reaction R02777.

Modules complete in this genome:
- dTDP-L-Rha biosynthesis, Glc-1P => dTDP-L-Rha (M00793)
